CDP-diacylglycerol biosynthesis in Leptonychotes weddellii

Class: Phospholipid metabolism. Proteins placed by automatic annotation (unreviewed entries).

Sub-pathway: CDP-diacylglycerol from sn-glycerol 3-phosphate
Step 1 of 3: glycerol-3-phosphate 1-O-acyltransferase (EC 2.3.1.15). Genes: LOC102731529 (A0A7F8Q495)
  sn-glycerol 3-phosphate + an acyl-CoA = a 1-acyl-sn-glycero-3-phosphate + CoA [RHEA:15325]
  sn-glycerol 3-phosphate + hexadecanoyl-CoA = 1-hexadecanoyl-sn-glycero-3-phosphate + CoA [RHEA:35723]
  sn-glycerol 3-phosphate + (9Z)-octadecenoyl-CoA = 1-(9Z-octadecenoyl)-sn-glycero-3-phosphate + CoA [RHEA:37199]
  (9Z,12Z)-octadecadienoyl-CoA + sn-glycerol 3-phosphate = 1-(9Z,12Z)-octadecadienoyl-sn-glycero-3-phosphate + CoA [RHEA:37203]
  dodecanoyl-CoA + sn-glycerol 3-phosphate = 1-dodecanoyl-sn-glycerol 3-phosphate + CoA [RHEA:35727]
  sn-glycerol 3-phosphate + octadecanoyl-CoA = 1-octadecanoyl-sn-glycero-3-phosphate + CoA [RHEA:37195]
  1-acyl-sn-glycero-3-phospho-(1'-sn-glycerol) + an acyl-CoA = a 1,2-diacyl-sn-glycero-3-phospho-(1'-sn-glycerol) + CoA [RHEA:33203]
Step 3 of 3: phosphatidate cytidylyltransferase (EC 2.7.7.41). Genes: TAMM41 (A0A2U3XRN4)
  a 1,2-diacyl-sn-glycero-3-phosphate + CTP + H(+) = a CDP-1,2-diacyl-sn-glycerol + diphosphate [RHEA:16229]
Step 3 of 3: phosphatidate cytidylyltransferase (EC 2.7.7.41). Genes: CDS1 (A0A2U3YUG4)
  a 1,2-diacyl-sn-glycero-3-phosphate + CTP + H(+) = a CDP-1,2-diacyl-sn-glycerol + diphosphate [RHEA:16229]
  1-hexadecanoyl-2-(5Z,8Z,11Z,14Z-eicosatetraenoyl)-sn-glycero-3-phosphate + CTP + H(+) = 1-hexadecanoyl-2-(5Z,8Z,11Z,14Z-eicosatetraenoyl)-sn-glycero-3-cytidine-5'-diphosphate + diphosphate [RHEA:45652]
  1,2-di-(9Z-octadecenoyl)-sn-glycero-3-phosphate + CTP + H(+) = 1,2-di-(9Z-octadecenoyl)-sn-glycero-3-cytidine-5'-diphosphate + diphosphate [RHEA:45676]
  1-octadecanoyl-2-(4Z,7Z,10Z,13Z,16Z,19Z-docosahexaenoyl)-sn-glycero-3-phosphate + CTP + H(+) = 1-octadecanoyl-2-(4Z,7Z,10Z,13Z,16Z,19Z-docosahexaenoyl)-sn-glycero-3-cytidine-5'-diphosphate + diphosphate [RHEA:45668]
  1-octadecanoyl-2-(9Z-octadecenoyl)-sn-glycero-3-phosphate + CTP + H(+) = 1-octadecanoyl-2-(9Z-octadecenoyl)-sn-glycero-3-cytidine-5'-diphosphate + diphosphate [RHEA:45664]
  1-octadecanoyl-2-(9Z,12Z-octadecadienoyl)-sn-glycero-3-phosphate + CTP + H(+) = 1-octadecanoyl-2-(9Z,12Z-octadecadienoyl)-sn-glycero-3-cytidine-5'-diphosphate + diphosphate [RHEA:45660]
  1,2-di-(9Z,12Z-octadecadienoyl)-sn-glycero-3-phosphate + CTP + H(+) = 1,2-di-(9Z,12Z-octadecadienoyl)-sn-glycero-3-cytidine-5'-diphosphate + diphosphate [RHEA:45672]
  1-octadecanoyl-2-(5Z,8Z,11Z,14Z-eicosatetraenoyl)-sn-glycero-3-phosphate + CTP + H(+) = 1-octadecanoyl-2-(5Z,8Z,11Z,14Z-eicosatetraenoyl)-sn-glycero-3-cytidine-5'-diphosphate + diphosphate [RHEA:45648]
  1,2-di-(5Z,8Z,11Z,14Z)-eicosatetraenoyl-sn-glycero-3-phosphate + CTP + H(+) = 1,2-di-(5Z,8Z,11Z,14Z-eicosatetraenoyl)-sn-glycero-3-cytidine-5'-diphosphate + diphosphate [RHEA:45656]

Not placed at a step:
Other members. Genes: TAMM41 (A0A7F8QUG2), CDS2 (A0A7F8QYM3)
